D-arabinose degradation V in Minicystis rosea
Subsystem of Minicystis-rosea (paromita98/RECONSTRUCTION-OF-GENOME-SCALE-METABOLIC-MODEL), a genome-scale metabolic model of Minicystis rosea. It holds 26 reactions and 7 genes.

reaction | equation | compartment | EC | gene rule | PMID
rxn00763_c0: Glycerol:NAD+ oxidoreductase | NAD + Glycerol ⇌ H+ + NADH + D-Glyceraldehyde | cytosol | 1.1.1.21, 1.1.1.139 | NZ_CP016211_1_14617709_14618524 or NZ_CP016211_1_3667514_3666414 | -
rxn00765_c0: Glycerol:NADP+ oxidoreductase | NADP + Glycerol ⇌ H+ + NADPH + D-Glyceraldehyde | cytosol | 1.1.1.2 | NZ_CP016211_1_14617709_14618524 or NZ_CP016211_1_14746167_14745130 or NZ_CP016211_1_1735056_1736078 or NZ_CP016211_1_7099218_7100222 or NZ_CP016211_1_7223406_7222429 | -
rxn01043_c0: Xylitol:NADP+ oxidoreductase | NADP + Xylitol ⇌ H+ + NADPH + Xylose | cytosol | 1.1.1.21, 1.1.1.139 | NZ_CP016211_1_14617709_14618524 | -
rxn01290_c0: L-Arabitol:NAD+ 1-oxidoreductase | NAD + L-Lyxitol ⇌ H+ + NADH + L-Arabinose | cytosol | 1.1.1.21, 1.1.1.139 | NZ_CP016211_1_14617709_14618524 | -
rxn01291_c0: L-Arabitol:NADP+ 1-oxidoreductase | NADP + L-Lyxitol ⇌ H+ + NADPH + L-Arabinose | cytosol | 1.1.1.21, 1.1.1.139 | NZ_CP016211_1_14617709_14618524 | -
rxn01310_c0: D-Glucitol:NADP+ 1-oxidoreductase | NADP + Sorbitol ⇌ H+ + D-Glucose + NADPH | cytosol | 1.1.1.21, 1.1.1.139 | NZ_CP016211_1_14617709_14618524 | -
rxn01879_c0: Propane-1,2-diol:NAD+ 1-oxidoreductase | NADP + 1,2-Propanediol ⇌ H+ + NADPH + Lactaldehyde | cytosol | 1.1.1.55 | NZ_CP016211_1_14617709_14618524 or NZ_CP016211_1_14746167_14745130 or NZ_CP016211_1_1735056_1736078 or NZ_CP016211_1_7099218_7100222 or NZ_CP016211_1_7223463_7222432 | -
rxn01835_c0: Lactaldehyde:NAD+ 1-oxidoreductase | NAD + Lactaldehyde ⇌ H+ + NADH + 2-Oxopropanal | cytosol | 1.1.1.21, 1.1.1.139 | NZ_CP016211_1_14617709_14618524 | -
rxn01831_c0: (R)-Lactaldehyde:NAD+ oxidoreductase | NAD + D-Lactaldehyde ⇌ H+ + NADH + 2-Oxopropanal | cytosol | 1.1.1.21, 1.1.1.139 | - | -
rxn15341_c0: Lactaldehyde:NAD+ 1-oxidoreductase | NAD + L-Lactaldehyde ⇌ H+ + NADH + 2-Oxopropanal | cytosol | 1.1.1.21, 1.1.1.139 | NZ_CP016211_1_14617709_14618524 | -
rxn06252_c0: Alditol:NAD+ 1-oxidoreductase | NAD + Alditol ⇌ H+ + NADH + Aldose | cytosol | 1.1.1.21, 1.1.1.139 | NZ_CP016211_1_14617709_14618524 | -
rxn06253_c0: Alditol:NADP+ 1-oxidoreductase | NADP + Alditol ⇌ H+ + NADPH + Aldose | cytosol | 1.1.1.21, 1.1.1.139 | NZ_CP016211_1_14617709_14618524 | -
rxn11551_c0: galactitol:NAD+ 1-oxidoreductase | H+ + NADH + Galactose ⇌ NAD + Dulcose | cytosol | 1.1.1.21, 1.1.1.139 | NZ_CP016211_1_14617709_14618524 | -
rxn11552_c0: galactitol:NADP+ 1-oxidoreductase | H+ + NADPH + Galactose ⇌ NADP + Dulcose | cytosol | 1.1.1.21, 1.1.1.139 | NZ_CP016211_1_14617709_14618524 | -
rxn15122_c0: galactitol:NAD+ 1-oxidoreductase | H+ + NADH + beta D-Galactose ⇌ NAD + Dulcose | cytosol | 1.1.1.21, 1.1.1.139 | NZ_CP016211_1_14617709_14618524 | -
rxn15123_c0: galactitol:NAD+ 1-oxidoreductase | H+ + NADH + alpha-D-Galactose ⇌ NAD + Dulcose | cytosol | 1.1.1.21, 1.1.1.139 | NZ_CP016211_1_14617709_14618524 | -
rxn15126_c0: galactitol:NADP+ 1-oxidoreductase | H+ + NADPH + beta D-Galactose ⇌ NADP + Dulcose | cytosol | 1.1.1.21, 1.1.1.139 | NZ_CP016211_1_14617709_14618524 | -
rxn15127_c0: galactitol:NADP+ 1-oxidoreductase | H+ + NADPH + alpha-D-Galactose ⇌ NADP + Dulcose | cytosol | 1.1.1.21, 1.1.1.139 | NZ_CP016211_1_14617709_14618524 | -
rxn15189_c0: xylitol:NADP+ oxidoreductase | NADP + Xylitol ⇌ H+ + NADPH + alpha-D-Xylose | cytosol | 1.1.1.21, 1.1.1.139 | NZ_CP016211_1_14617709_14618524 | -
rxn15190_c0: xylitol:NADP+ oxidoreductase | NADP + Xylitol ⇌ H+ + NADPH + beta-D-Xylose | cytosol | 1.1.1.21, 1.1.1.139 | NZ_CP016211_1_14617709_14618524 | -
rxn15238_c0: L-Arabitol:NAD+ 1-oxidoreductase | NAD + L-Lyxitol ⇌ H+ + NADH + beta-L-Arabinose | cytosol | 1.1.1.21, 1.1.1.139 | NZ_CP016211_1_14617709_14618524 | -
rxn15240_c0: L-Arabitol:NADP+ 1-oxidoreductase | NADP + L-Lyxitol ⇌ H+ + NADPH + beta-L-Arabinose | cytosol | 1.1.1.21, 1.1.1.139 | NZ_CP016211_1_14617709_14618524 | -
rxn15239_c0: L-Arabitol:NAD+ 1-oxidoreductase | NAD + L-Lyxitol ⇌ H+ + NADH + alpha-L-Arabinose | cytosol | 1.1.1.21, 1.1.1.139 | NZ_CP016211_1_14617709_14618524 | -
rxn15241_c0: L-Arabitol:NADP+ 1-oxidoreductase | NADP + L-Lyxitol ⇌ H+ + NADPH + alpha-L-Arabinose | cytosol | 1.1.1.21, 1.1.1.139 | NZ_CP016211_1_14617709_14618524 | -
rxn15345_c0: Propane-1,2-diol:NAD+ 1-oxidoreductase | NADP + (2S)-propane-1,2-diol ⇌ H+ + NADPH + L-Lactaldehyde | cytosol | 1.1.1.55 | NZ_CP016211_1_14617709_14618524 or NZ_CP016211_1_14746167_14745130 or NZ_CP016211_1_1735056_1736078 or NZ_CP016211_1_7099218_7100222 or NZ_CP016211_1_7223463_7222432 | -
rxn15346_c0: Propane-1,2-diol:NAD+ 1-oxidoreductase | NADP + (R)-1,2-Propanediol ⇌ H+ + NADPH + D-Lactaldehyde | cytosol | 1.1.1.21, 1.1.1.139 | NZ_CP016211_1_14617709_14618524 | -